Organism: Ananas comosus
Source: MapMan bin assignment (PLAZA 5.0)

Genes assigned to this bin (1):
- Aco018585

MapMan bin: Chromatin organisation > post-translational histone modification > histone lysine methylation > class-I histone methyltransferase activities > PRC2 histone methylation complex > associated protein factors > chromatin-silencing modulator (BLI)
Identifier: 12.3.3.2.1.2.3
Parent bin: Chromatin organisation > post-translational histone modification > histone lysine methylation > class-I histone methyltransferase activities > PRC2 histone methylation complex > associated protein factors
